# Mismatch repair - Shewanella youngdeokensis
KEGG pathway syou03430
Organism: Shewanella youngdeokensis (Prokaryotes > Bacteria > other Gammaproteobacteria > Shewanella)
Derived from the reference map by orthology, which does not show that the pathway is active here.
Only part of this genome's gene assignments is listed here.
Class: Genetic Information Processing > Replication and repair

Genes:
sbcB (RGE70_07390): exodeoxyribonuclease I [K01141; EC 3.1.11.1]
ligA (RGE70_11290): DNA ligase (NAD+) [K01972; EC 6.5.1.2]
dnaE (RGE70_12910): DNA polymerase III subunit alpha [K02337; EC 2.7.7.7]
dnaN (RGE70_00010): DNA polymerase III subunit beta [K02338; EC 2.7.7.7]
holA (RGE70_03665): DNA polymerase III subunit delta [K02340; EC 2.7.7.7]
holB (RGE70_10605): DNA polymerase III subunit delta' [K02341; EC 2.7.7.7]
dnaX (RGE70_06535): DNA polymerase III subunit gamma/tau [K02343; EC 2.7.7.7]
ssb (RGE70_01715): single-strand DNA-binding protein [K03111]
mutS (RGE70_04840): DNA mismatch repair protein MutS [K03555]
mutL (RGE70_14960): DNA mismatch repair protein MutL [K03572]
mutH (RGE70_13595): DNA mismatch repair protein MutH [K03573]
xseA (RGE70_05190): exodeoxyribonuclease VII large subunit [K03601; EC 3.1.11.6]
xseB (RGE70_04365): exodeoxyribonuclease VII small subunit [K03602; EC 3.1.11.6]
uvrD (RGE70_01350): ATP-dependent DNA helicase UvrD/PcrA/SRS2 [K03657; EC 5.6.2.4]
recJ (RGE70_02595): single-stranded-DNA-specific exonuclease [K07462; EC 3.1.-.-]
